Ercc5
Organism: Mus musculus (translated from human by orthology)
Evidence: text mining, prediction, high-throughput screens or automatic expansion of pathway diagrams; not curated as such by hand
Identifier: P35689
Protein name: DNA excision repair protein ERCC-5

Text-mined or predicted regulation:
- Phosphorylation at Ser156 by Egf [BEL-Large-Corpus; PMID 17081983]
- Phosphorylation at Ser157 by Egf [BEL-Large-Corpus; PMID 17081983]
- Phosphorylation at Ser341 by Cdk2 [KEA; PMID 17570479]; Gsk3b [KEA; PMID 17570479]; Mapk14 [KEA; PMID 17570479]
- Phosphorylation at Ser355 by Csnk2a2 [KEA; PMID 17570479]
- Phosphorylation at Ser356 by Csnk2a2 [KEA; PMID 17570479]
- Phosphorylation at Ser357 by Csnk2a2 [KEA; PMID 17570479]
- Phosphorylation at Ser384 by Mapk14 [KEA; PMID 17570479]
- Phosphorylation at Ser572 by Csnk2a2 [KEA; PMID 17570479]